# Galactose metabolism - Streptomyces griseus
KEGG pathway sgr00052
Organism: Streptomyces griseus (Prokaryotes > Bacteria > Actinomycetota > Streptomyces)
Genes are placed on KEGG's reference pathway by orthology. The organism may not use every step.
Class: Metabolism > Carbohydrate metabolism

## Galactose degradation, Leloir pathway, galactose => alpha-D-glucose-1P (module M00632, complete in this genome)
1) D-Galactose <=> alpha-D-Galactose (R10619, EC 5.1.3.3). Catalysed by aldose 1-epimerase: SGR_3420, SGR_5102, SGR_6607.
2) alpha-D-Galactose => alpha-D-Galactose 1-phosphate. ATP + alpha-D-Galactose <=> ADP + alpha-D-Galactose 1-phosphate (R01092, EC 2.7.1.6). Catalysed by galactokinase: SGR_4371.
3) alpha-D-Galactose 1-phosphate + UDP-glucose <=> UDP-alpha-D-galactose + D-Glucose 1-phosphate. UDP-glucose + alpha-D-Galactose 1-phosphate <=> D-Glucose 1-phosphate + UDP-alpha-D-galactose (R00955, EC 2.7.7.12). Catalysed by UDPglucose--hexose-1-phosphate uridylyltransferase: SGR_4369.
4) UDP-alpha-D-galactose <=> UDP-glucose. UDP-glucose <=> UDP-alpha-D-galactose (R00291, EC 5.1.3.2). Catalysed by UDP-glucose 4-epimerase: SGR_1484, SGR_4148, SGR_4370, SGR_4945, SGR_974.

## Further reactions
- D-Tagatose 6-phosphate <=> D-Tagatose 1,6-bisphosphate. D-Tagatose 6-phosphate + ATP <=> D-Tagatose 1,6-bisphosphate + ADP (R03236, EC 2.7.1.11). Catalysed by ATP-dependent phosphofructokinase / diphosphate-dependent phosphofructokinase: SGR_2110, SGR_6306.
- alpha-D-Glucose <=> alpha-D-Glucose 6-phosphate. ATP + alpha-D-Glucose <=> ADP + alpha-D-Glucose 6-phosphate (R01786, EC 2.7.1.2). Catalysed by glucokinase: SGR_1272, SGR_4056, glkA (SGR_5377), SGR_6432, SGR_6530.
- Galactan => D-Galactose. Galactan + H2O <=> D-Galactose + Galactan (R01105, EC 3.2.1.23). Catalysed by beta-galactosidase: SGR_5507.
- Sucrose => D-Glucose + D-Fructose. Sucrose + H2O <=> D-Fructose + D-Glucose (R00801, EC 3.2.1.20). Catalysed by alpha-glucosidase: SGR_5278, SGR_6135, SGR_6879.
- D-Glucose 1-phosphate <=> UDP-glucose. UTP + D-Glucose 1-phosphate <=> Diphosphate + UDP-glucose (R00289, EC 2.7.7.9). Catalysed by UTP--glucose-1-phosphate uridylyltransferase: SGR_4296.
- D-Glucose 1-phosphate <=> alpha-D-Glucose 6-phosphate (R00959, EC 5.4.2.2). Catalysed by phosphoglucomutase: SGR_6728.

## Modules complete in this genome
- Galactose degradation, Leloir pathway, galactose => alpha-D-glucose-1P (M00632)
- UDP-Gal biosynthesis, Gal => UDP-Gal (M00554)
